SLC39A2: predicted functional interactions
Reactome functional interaction network. Organism: Homo sapiens.

SLC39A2 has a predicted functional interaction (classifier score) with SLC30A2 (0.93), SLC39A9 (0.91).